A KEGG organism pathway
Organism: Acinetobacter thermotolerans (Prokaryotes > Bacteria > other Gammaproteobacteria > Acinetobacter)
The steps and any description are KEGG's general ones. This genome's genes are matched to them by orthology.
Only part of this genome's gene assignments is listed here.

[Reaction sequence 1 (genes listed for only part of it)]
(1) CO2 + D-Ribulose 1,5-bisphosphate => 3-Phospho-D-glycerate. Reaction R00024.
(2) 3-Phospho-D-glycerate => 3-Phospho-D-glyceroyl phosphate. Reaction R01512.
(3) 3-Phospho-D-glyceroyl phosphate => D-Glyceraldehyde 3-phosphate. Reaction R01061 or R01063.
(4) D-Glyceraldehyde 3-phosphate <=> Glycerone phosphate (R01015, EC 5.3.1.1). Catalysed by triosephosphate isomerase (TIM): tpiA (ABEF79_14410).
(5) D-Glyceraldehyde 3-phosphate + Glycerone phosphate => D-Fructose 1,6-bisphosphate. D-Fructose 1,6-bisphosphate <=> Glycerone phosphate + D-Glyceraldehyde 3-phosphate (R01068, EC 4.1.2.13). Catalysed by fructose-bisphosphate aldolase, class II: fba (ABEF79_09200).
(6) D-Fructose 1,6-bisphosphate => D-Fructose 6-phosphate. D-Fructose 1,6-bisphosphate + H2O <=> D-Fructose 6-phosphate + Orthophosphate (R00762, EC 3.1.3.11). Catalysed by fructose-1,6-bisphosphatase I: ABEF79_04705.
(7) D-Fructose 6-phosphate + D-Glyceraldehyde 3-phosphate <=> D-Erythrose 4-phosphate + D-Xylulose 5-phosphate (R01067, EC 2.2.1.1). Catalysed by transketolase: tkt (ABEF79_09630).
(8) D-Erythrose 4-phosphate + Glycerone phosphate => Sedoheptulose 1,7-bisphosphate. Sedoheptulose 1,7-bisphosphate <=> Glycerone phosphate + D-Erythrose 4-phosphate (R01829, EC 4.1.2.13). Catalysed by fructose-bisphosphate aldolase, class II: fba.
(9) From the product of step 7: D-Erythrose 4-phosphate + D-Fructose 6-phosphate => Sedoheptulose 7-phosphate + D-Glyceraldehyde 3-phosphate. Sedoheptulose 7-phosphate + D-Glyceraldehyde 3-phosphate <=> D-Erythrose 4-phosphate + D-Fructose 6-phosphate (R08575, EC 2.2.1.2). Catalysed by transaldolase: tal (ABEF79_06495).
(10) From the product of step 8: Sedoheptulose 1,7-bisphosphate => Sedoheptulose 7-phosphate. Reaction R01845.
(11) Sedoheptulose 7-phosphate + D-Glyceraldehyde 3-phosphate <=> D-Ribose 5-phosphate + D-Xylulose 5-phosphate (R01641, EC 2.2.1.1). Catalysed by transketolase: tkt.
(12) D-Ribose 5-phosphate <=> D-Ribulose 5-phosphate (R01056, EC 5.3.1.6). Catalysed by ribose 5-phosphate isomerase A: rpiA (ABEF79_08980).
(13) From the product of step 11: D-Xylulose 5-phosphate => D-Ribulose 5-phosphate. D-Ribulose 5-phosphate <=> D-Xylulose 5-phosphate (R01529, EC 5.1.3.1). Catalysed by ribulose-phosphate 3-epimerase: rpe (ABEF79_12530).
(14) D-Ribulose 5-phosphate => D-Ribulose 1,5-bisphosphate. Reaction R01523.

[Further reactions]
Phosphoenolpyruvate => Oxaloacetate. Orthophosphate + Oxaloacetate <=> H2O + Phosphoenolpyruvate + CO2 (R00345, EC 4.1.1.31). Catalysed by phosphoenolpyruvate carboxylase: ppc (ABEF79_15870).

Name of this pathway: Carbon fixation in photosynthetic organisms - Acinetobacter thermotolerans
KEGG pathway atv00710
Class: Metabolism > Energy metabolism
